FMN biosynthesis in Devosia epidermidihirudinis

Class: Cofactor biosynthesis. Proteins placed by automatic annotation (unreviewed entries).

Sub-pathway: FMN from riboflavin (ATP route)
Step 1 of 1: riboflavin kinase (EC 2.7.1.26); FAD synthase (EC 2.7.7.2). Genes: WH87_17490 (A0A0F5Q379)
  riboflavin + ATP = FMN + ADP + H(+) [RHEA:14357]
  FMN + ATP + H(+) = FAD + diphosphate [RHEA:17237]
